# RNA polymerase - Battus philenor (pipe-vine swallowtail)
KEGG pathway bphi03020
Organism: Battus philenor (pipe-vine swallowtail) (Eukaryotes > Animals > Insects > Lepidoptera)
Projected from a reference pathway through KEGG orthologs, so not all of it need apply to this organism.
Class: Genetic Information Processing > Transcription

Genes
* RpII140 (137922091): (RefSeq) DNA-directed RNA polymerase II subunit RPB2 [K03010; EC 2.7.7.6]
* 137922859: uncharacterized protein [K03006; EC 2.7.7.6]
* RpII215 (137927003): (RefSeq) DNA-directed RNA polymerase II subunit RPB1 [K03006; EC 2.7.7.6]
* RpII33 (137919912): (RefSeq) DNA-directed RNA polymerase II subunit RPB3 [K03011]
* Rpb11 (137930518): (RefSeq) DNA-directed RNA polymerase II subunit RPB11 [K03008]
* Polr2D (137933444): (RefSeq) DNA-directed RNA polymerase II subunit Rpb4 [K03012]
* Rpb7 (137919894): (RefSeq) DNA-directed RNA polymerase II subunit RPB7 [K03015]
* RpII15 (137929756): (RefSeq) DNA-directed RNA polymerase II subunit RPB9 [K03017]
* Polr2M (137930537): (RefSeq) DNA-directed RNA polymerase II subunit GRINL1A [K21987]
* RpIII128 (137930108): (RefSeq) DNA-directed RNA polymerase III subunit RPC2 isoform X1 [K03021; EC 2.7.7.6]
* Polr3A (137920080): (RefSeq) DNA-directed RNA polymerase III subunit RPC1 [K03018; EC 2.7.7.6]
* l(2)37Cg (137928945): (RefSeq) DNA-directed RNA polymerases I and III subunit RPAC2 [K03020]
* Polr1C (137919882): (RefSeq) DNA-directed RNA polymerases I and III subunit RPAC1 [K03027]
* Polr3C (137923753): (RefSeq) DNA-directed RNA polymerase III subunit RPC3 [K03023]
* RpIIIC53 (137920342): (RefSeq) DNA-directed RNA polymerase III subunit RPC4 [K03026]
* Polr3E (137932202): (RefSeq) DNA-directed RNA polymerase III subunit RPC5 [K14721]
* Polr3F (137919915): (RefSeq) DNA-directed RNA polymerase III subunit RPC6 [K03025]
* Polr3G (137919174): (RefSeq) DNA-directed RNA polymerase III subunit RPC7-like [K03024]
* Polr3H (137919431): (RefSeq) DNA-directed RNA polymerase III subunit RPC8 [K03022]
* Polr3I (137930557): (RefSeq) DNA-directed RNA polymerase III subunit RPC9 [K25304]
* Polr3K (137924185): (RefSeq) DNA-directed RNA polymerase III subunit RPC10 [K03019]
* RpI135 (137925880): (RefSeq) DNA-directed RNA polymerase I subunit RPA2 [K03002; EC 2.7.7.6]
* RpI1 (137933165): (RefSeq) DNA-directed RNA polymerase I subunit RPA1 [K02999; EC 2.7.7.6]
* RpI12 (137925624): (RefSeq) DNA-directed RNA polymerase I subunit RPA12 [K03000]
* Polr1F (137932391): (RefSeq) DNA-directed RNA polymerase I subunit RPA43 [K03004]
* Polr1E (137927438): (RefSeq) DNA-directed RNA polymerase I subunit RPA49 [K03005]
* Rpb5 (137921349): (RefSeq) DNA-directed RNA polymerases I, II, and III subunit RPABC1 [K03013]
* RpII18 (137920338): (RefSeq) DNA-directed RNA polymerases I, II, and III subunit RPABC2 [K03014]
* Rpb8 (137926301): (RefSeq) DNA-directed RNA polymerases I, II, and III subunit RPABC3 [K03016]
* Rpb12 (137927099): (RefSeq) DNA-directed RNA polymerases I, II, and III subunit RPABC4 [K03009]
* Rpb10 (137925242): (RefSeq) DNA-directed RNA polymerases I, II, and III subunit RPABC5 [K03007]
